Organism: Clostridium cylindrosporum DSM 605. Proteins placed by automatic annotation (unreviewed entries).

Sub-pathway: formate from pyruvate
Step 1 of 1: formate C-acetyltransferase (EC 2.3.1.54). Genes: pfl (CLCY_9c00550, A0A0J8DEG8)
  formate + acetyl-CoA = pyruvate + CoA [RHEA:11844]

Pathway: pyruvate fermentation (fermentation) in Clostridium cylindrosporum DSM 605.
